Organism: Neolewinella xylanilytica. Proteins placed by automatic annotation (unreviewed entries).

Sub-pathway: (S)-tetrahydrodipicolinate from L-aspartate
Step 1 of 4: aspartate kinase (EC 2.7.2.4). Genes: CLV84_4086 (A0A2S6I0D1)
  L-aspartate + ATP = 4-phospho-L-aspartate + ADP [RHEA:23776]
Step 1 of 4: aspartate kinase (EC 2.7.2.4); homoserine dehydrogenase (EC 1.1.1.3). Genes: CLV84_0123 (A0A2S6I6S5)
  L-aspartate + ATP = 4-phospho-L-aspartate + ADP [RHEA:23776]
  L-homoserine + NADP(+) = L-aspartate 4-semialdehyde + NADPH + H(+) [RHEA:15761]
  L-homoserine + NAD(+) = L-aspartate 4-semialdehyde + NADH + H(+) [RHEA:15757]
Step 2 of 4: aspartate-semialdehyde dehydrogenase (EC 1.2.1.11). Genes: asd (CLV84_2890, A0A2S6I472)
  L-aspartate 4-semialdehyde + phosphate + NADP(+) = 4-phospho-L-aspartate + NADPH + H(+) [RHEA:24284]
Step 3 of 4: 4-hydroxy-tetrahydrodipicolinate synthase (EC 4.3.3.7). Genes: dapA (CLV84_2420, A0A2S6I372)
  L-aspartate 4-semialdehyde + pyruvate = (2S,4S)-4-hydroxy-2,3,4,5-tetrahydrodipicolinate + H2O + H(+) [RHEA:34171]
Step 4 of 4: 4-hydroxy-tetrahydrodipicolinate reductase (EC 1.17.1.8). Genes: dapB (CLV84_4162, A0A2S6I0J9)
  (S)-2,3,4,5-tetrahydrodipicolinate + NADP(+) + H2O = (2S,4S)-4-hydroxy-2,3,4,5-tetrahydrodipicolinate + NADPH + H(+) [RHEA:35331]
  (S)-2,3,4,5-tetrahydrodipicolinate + NAD(+) + H2O = (2S,4S)-4-hydroxy-2,3,4,5-tetrahydrodipicolinate + NADH + H(+) [RHEA:35323]

Sub-pathway: DL-2,6-diaminopimelate from LL-2,6-diaminopimelate
Step 1 of 1: diaminopimelate epimerase (EC 5.1.1.7). Genes: dapF (CLV84_4006, A0A2S6I0E4)
  (2S,6S)-2,6-diaminopimelate = meso-2,6-diaminopimelate [RHEA:15393]

Sub-pathway: L-lysine from DL-2,6-diaminopimelate
Step 1 of 1: diaminopimelate decarboxylase (EC 4.1.1.20). Genes: lysA (CLV84_3642, A0A2S6I6A9)
  meso-2,6-diaminopimelate + H(+) = L-lysine + CO2 [RHEA:15101]

Pathway: L-lysine biosynthesis via DAP pathway (amino-acid biosynthesis) in Neolewinella xylanilytica.
